EMBL GEMs Planobispora rosea ATCC 53733: Inorganic Ion Transport and Metabolism
Organism: Planobispora rosea ATCC 53733
44 reactions and 34 genes.
The model file names no subsystems; reactions are grouped by the subsystem or pathway that their identifiers have in BiGG, VMH, KEGG or MetaCyc, so a group may be only a fragment of its pathway.

reaction | equation | compartment | EC | gene rule | PMID
Arsenate reductase | Arsenate + 2 Reduced glutathione => Arsenite + Oxidized glutathione + H2O | cytosol | 1.20.4.1 | WP_068922638.1 | -
Chloride transport out via proton antiport (2:1) (periplasm) | H+ [cytosol] + 2 Chloride [periplasm] => 2 Chloride [cytosol] + H+ [periplasm] | several | - | - | -
Cobalt (Co+2) ABC transporter (periplasm) | ATP [cytosol] + Co2+ [cytosol] + H2O [cytosol] => ADP [cytosol] + H+ [cytosol] + Phosphate [cytosol] + Co2+ [periplasm] | several | - | WP_068927724.1 or WP_068927925.1 | -
Cobalt (Co+2) transport out via proton antiport (periplasm) | Co2+ [cytosol] + H+ [periplasm] => H+ [cytosol] + Co2+ [periplasm] | several | - | WP_068921442.1 | -
Cuprous Oxidase (Cu+1) | 4 Cu+ + 4 H+ + O2 => 4 Cu2+ + 2 H2O | periplasm | 1.16.3 | WP_068928015.1 or WP_068928293.1 | -
Copper (Cu+2) ABC transporter (periplasm) | ATP [cytosol] + Cu2+ [cytosol] + H2O [cytosol] => ADP [cytosol] + H+ [cytosol] + Phosphate [cytosol] + Cu2+ [periplasm] | several | 3.6.3.4 | WP_068927724.1 | -
Enterochelin Esterase | Enterochelin + 3 H2O => 3 2,3-dihydroxybenzoylserine + 3 H+ | cytosol | 3.1.1 | WP_068921913.1 or WP_068925915.1 | -
Glycosyl transferase | Enterochelin + UDPglucose => H+ + UDP + Enterobactin monoglycosylated | cytosol | - | WP_068926387.1 | -
Glycosyl transferase | UDPglucose + Enterobactin monoglycosylated => H+ + UDP + Salmochelin-S4 | cytosol | - | WP_068926387.1 | -
FMNH2-dependent monooxygenase | Reduced FMN + Isethionic acid + O2 => FMN + Glycolaldehyde + H+ + H2O + Sulfite | cytosol | 1.14.14.5 | WP_068922436.1 or WP_068922918.1 or WP_068924929.1 or WP_068928745.1 | -
FMNH2-dependent monooxygenase (methanesulfonate) | Reduced FMN + Methanesulfonate + O2 => Formaldehyde + FMN + H+ + H2O + Sulfite | cytosol | 1.14.14.5 | WP_068922436.1 or WP_068922918.1 or WP_068924929.1 or WP_068928745.1 | -
FMNH2-dependent monooxygenase (ethanesulfonate) | Ethanesulfonate + Reduced FMN + O2 => Acetaldehyde + FMN + H+ + H2O + Sulfite | cytosol | - | WP_068922436.1 or WP_068922918.1 or WP_068924929.1 or WP_068928745.1 | -
FMNH2-dependent monooxygenase (butanesulfonate) | Butanesulfonate + Reduced FMN + O2 => Butanal + FMN + H+ + H2O + Sulfite | cytosol | 1.14.14.5 | WP_068922436.1 or WP_068924929.1 or WP_068928745.1 | -
FMNH2-dependent monooxygenase (sulfoacetate) | Reduced FMN + O2 + Sulfoacetate => FMN + Glyoxylate + H+ + H2O + Sulfite | cytosol | - | WP_068922436.1 or WP_068924929.1 or WP_068928745.1 | -
Iron (II) transport via ABC system (periplasm) | ATP [cytosol] + H2O [cytosol] + Fe2+ [periplasm] => ADP [cytosol] + Fe2+ [cytosol] + H+ [cytosol] + Phosphate [cytosol] | several | - | WP_068928734.1 | -
Fe-enterobactin transport via ABC system (periplasm) | ATP [cytosol] + H2O [cytosol] + Fe-enterobactin [periplasm] => ADP [cytosol] + Fe-enterobactin [cytosol] + H+ [cytosol] + Phosphate [cytosol] | several | 3.6.3.34 | WP_068921914.1 and WP_068922425.1 and WP_068922426.1 and WP_084781116.1 | -
Enterochelin Esterase (Fe containing) | Fe-enterobactin + 3 H2O => 3 2,3-dihydroxybenzoylserine + Fe3+ + 3 H+ | cytosol | - | WP_068921913.1 or WP_068925915.1 | -
Enterochelin transport (secretion periplasm) | Enterochelin [periplasm] + H+ [periplasm] => H+ [cytosol] + Enterochelin [extracellular space] | several | - | - | -
Ferroxidase | 4 Fe2+ + 4 H+ + O2 => 4 Fe3+ + 2 H2O | periplasm | 1.16.3.1 | WP_068928015.1 or WP_068928293.1 | -
Magnesium (Mg+2) ABC transporter (ubtake, periplasm) | ATP [cytosol] + H2O [cytosol] + Magnesium [periplasm] => ADP [cytosol] + H+ [cytosol] + Magnesium [cytosol] + Phosphate [cytosol] | several | 3.6.3.2 | WP_068923133.1 or WP_084780698.1 | -
Sodium proton antiporter (H:NA is 2) (periplasm) | Sodium [cytosol] + 2 H+ [periplasm] => 2 H+ [cytosol] + Sodium [periplasm] | several | - | WP_068920695.1 | -
Sodium transport out via proton antiport (cytoplasm to periplasm) | Sodium [cytosol] + H+ [periplasm] => H+ [cytosol] + Sodium [periplasm] | several | - | WP_068927396.1 or WP_084780214.1 | -
Ammonia reversible transport (periplasm) | Ammonium [periplasm] <=> Ammonium [cytosol] | several | - | none (spontaneous) | -
O2 transport via diffusion (periplasm) | O2 [periplasm] <=> O2 [cytosol] | several | - | none (spontaneous) | -
Phosphate reversible transport via symport (periplasm) | H+ [periplasm] + Phosphate [periplasm] <=> H+ [cytosol] + Phosphate [cytosol] | several | - | WP_068920982.1 | -
Salmochelin S4 Fe III transport via ABC system periplasm | ATP [cytosol] + H2O [cytosol] + Salmochelin-S4-Fe-III [periplasm] => ADP [cytosol] + H+ [cytosol] + Phosphate [cytosol] + Salmochelin-S4-Fe-III [cytosol] | several | - | WP_068921914.1 and WP_068922425.1 and WP_068922426.1 and WP_084781116.1 | -
Salmochelin S4 Fe III reduction Fe III unloading | Flavin adenine dinucleotide reduced + 2 Salmochelin-S4-Fe-III => Flavin adenine dinucleotide oxidized + 2 Fe2+ + 2 H+ + 2 Salmochelin-S4 | cytosol | - | - | -
Salmochelin S4 transport secretion periplasm | H+ [periplasm] + Salmochelin-S4 [periplasm] => H+ [cytosol] + Salmochelin-S4 [extracellular space] | several | - | - | -
Sulfate transport in via proton symport (periplasm to cytoplasm) | H+ [periplasm] + Sulfate [periplasm] => H+ [cytosol] + Sulfate [cytosol] | several | - | - | -
Cadmium (Cd+2) ABC transporter (periplasm) | ATP [cytosol] + Cadmium [cytosol] + H2O [cytosol] => ADP [cytosol] + H+ [cytosol] + Phosphate [cytosol] + Cadmium [periplasm] | several | 3.6.3.46 | WP_068927724.1 | -
Cadmium (+2) transport in via permease (no H+) | Cadmium [periplasm] => Cadmium [cytosol] | several | - | - | -
Cadmium (Cd+2) transport out via proton antiport (periplasm) | Cadmium [cytosol] + H+ [periplasm] => H+ [cytosol] + Cadmium [periplasm] | several | - | WP_068921442.1 | -
Potassium transport in via proton symport (periplasm) | H+ [periplasm] + Potassium [periplasm] => H+ [cytosol] + Potassium [cytosol] | several | - | WP_068924870.1 or WP_084780435.1 | -
Potassium transport out via proton antiport (periplasm) | Potassium [cytosol] + H+ [periplasm] => H+ [cytosol] + Potassium [periplasm] | several | - | WP_068928851.1 | -
Manganese (Mn+2) transport out via proton antiport (periplasm) | Mn2+ [cytosol] + H+ [periplasm] => H+ [cytosol] + Mn2+ [periplasm] | several | - | WP_068921442.1 | -
Manganese Mn2 transport via ABC system periplasm | ATP [cytosol] + H2O [cytosol] + Mn2+ [periplasm] => ADP [cytosol] + H+ [cytosol] + Mn2+ [cytosol] + Phosphate [cytosol] | several | 3.6.3.35 | WP_068922113.1 and WP_068922114.1 and WP_068922115.1 | -
Nickle (Ni+2) ABC transporter (periplasm) | ATP [cytosol] + H2O [cytosol] + Nickel [cytosol] => ADP [cytosol] + H+ [cytosol] + Phosphate [cytosol] + Nickel [periplasm] | several | 3.6.3.24 | WP_068927724.1 | -
Nickel transport via ABC system (uptake, periplasm) | ATP [cytosol] + H2O [cytosol] + Nickel [periplasm] => ADP [cytosol] + H+ [cytosol] + Nickel [cytosol] + Phosphate [cytosol] | several | 3.6.3.24 | WP_068921092.1 and WP_068921094.1 and WP_068921095.1 | -
Nickle (Ni+2) transport out via proton antiport (periplasm) | Nickel [cytosol] + H+ [periplasm] => H+ [cytosol] + Nickel [periplasm] | several | - | WP_068921442.1 | -
Nitrite transport in via proton symport, reversible (periplasm) | H+ [periplasm] + Nitrite [periplasm] <=> H+ [cytosol] + Nitrite [cytosol] | several | - | - | -
Nitrate transport in via nitrite antiport (periplasm) | Nitrite [cytosol] + Nitrate [periplasm] => Nitrate [cytosol] + Nitrite [periplasm] | several | - | WP_068924039.1 | -
Zinc (Zn+2) ABC transporter, efflux (periplasm) | ATP [cytosol] + H2O [cytosol] + Zinc [cytosol] => ADP [cytosol] + H+ [cytosol] + Phosphate [cytosol] + Zinc [periplasm] | several | 3.6.3.5 | WP_068927724.1 | -
Zinc (Zn+2) transport via ABC system (periplasm) | ATP [cytosol] + H2O [cytosol] + Zinc [periplasm] => ADP [cytosol] + H+ [cytosol] + Phosphate [cytosol] + Zinc [cytosol] | several | 3.6.3.5 | WP_068922113.1 and WP_068922114.1 and WP_068922115.1 | -
Zinc (Zn+2) transport out via proton antiport (periplasm) | Zinc [cytosol] + H+ [periplasm] => H+ [cytosol] + Zinc [periplasm] | several | - | WP_068921442.1 | -